PpGpp biosynthesis in Streptomyces phyllanthi

Class: Purine metabolism. Proteins placed by automatic annotation (unreviewed entries).

Sub-pathway: ppGpp from GTP
Step 1 of 2: GTP diphosphokinase (EC 2.7.6.5). Genes: FNH04_24070 (A0A5N8W8X2)
  GTP + ATP = guanosine 3'-diphosphate 5'-triphosphate + AMP [RHEA:22088]
